# Multi-process regulation > TOR (Target Of Rapamycin) signalling > TOR kinase substrates

Organism: Spirodela polyrhiza
Source: MapMan bin assignment (PLAZA 5.0)

Multi-process regulation > TOR (Target Of Rapamycin) signalling > TOR kinase substrates > TOR-dependent ribosomal protein S6 kinase (S6K) (2):
- Spipo1G0046500
- Spipo29G0012200

Multi-process regulation > TOR (Target Of Rapamycin) signalling > TOR kinase substrates > S6K-dependent protein translation regulator (MRF) (3):
Spipo20G0007300 Spipo4G0035500 Spipo14G0007500

Identifier: 27.10.2
Parent bin: Multi-process regulation > TOR (Target Of Rapamycin) signalling
Child terms with annotated genes: Multi-process regulation > TOR (Target Of Rapamycin) signalling > TOR kinase substrates > TOR-dependent ribosomal protein S6 kinase (S6K) (2); Multi-process regulation > TOR (Target Of Rapamycin) signalling > TOR kinase substrates > S6K-dependent protein translation regulator (MRF) (3)
